Organism: Achromobacter kerstersii. Proteins placed by automatic annotation (unreviewed entries).

Sub-pathway: FAD from FMN
Step 1 of 1: FAD synthase (EC 2.7.7.2); riboflavin kinase (EC 2.7.1.26). Genes: ribF (LMG3441_01631, A0A6S6ZL88)
  FMN + ATP + H(+) = FAD + diphosphate [RHEA:17237]
  riboflavin + ATP = FMN + ADP + H(+) [RHEA:14357]

Pathway: FAD biosynthesis (cofactor biosynthesis) in Achromobacter kerstersii.
